Biosynthesis of various antibiotics - Paraburkholderia kururiensis
KEGG pathway phun00998
Organism: Paraburkholderia kururiensis (Prokaryotes > Bacteria > Betaproteobacteria > Paraburkholderia)
The steps and any description are KEGG's general ones. This genome's genes are matched to them by orthology.
Only part of this genome's gene assignments is listed here.
Class: Metabolism > Biosynthesis of other secondary metabolites

[Reactions]
- Anthraniloyl-CoA => 2-Methylquinolin-4-ol. Anthraniloyl-CoA + 2 Malonyl-CoA <=> 2-Methylquinolin-4-ol + 3 CO2 + 3 CoA (R12049, EC 2.3.1.-). Catalysed by acyl carrier protein: U0042_08835.
